One subsystem of EMBL GEMs Streptomyces leeuwenhoekii C34 DSM 42122 NRRL B 24963, a genome-scale metabolic model of Streptomyces leeuwenhoekii C34 DSM 42122 NRRL B 24963: 4 reactions and 3 genes.
The model file names no subsystems; reactions are grouped by the subsystem or pathway that their identifiers have in BiGG, VMH, KEGG or MetaCyc, so a group may be only a fragment of its pathway.

- Alpha-D-Galactose 1-phosphate + H+ + UTP <=> Diphosphate + UDPgalactose in the cytosol. Galactose 1 phosphate uridylyltransferase (EC 2.7.7.64), encoded by WP_029381535.1.
- H2O + Raffinose => D-Galactose + Sucrose in the cytosol. Raffinose galactohydrolase (EC 3.2.1.22), encoded by WP_029387765.1.
- H2O + Tryptophanyl-beta-D-glucuronide => D-Glucuronate + H+ + L-Tryptophan in the cytosol. Beta-glucuronidase (tryptophanyl), encoded by WP_047121516.1.
- L-Tryptophan + UDP-D-glucuronate <=> UDP + Tryptophanyl-beta-D-glucuronide in the cytosol. Glucuronosyltransferase (tryptophanyl), no gene assigned.

Genes: WP_029381535.1, WP_047121516.1, WP_029387765.1

Subsystem: Galactose metabolism